RNA degradation - Terasakiella halodenitrificans LRMN1-isolate
KEGG pathway thaf03018
Organism: Terasakiella halodenitrificans LRMN1-isolate (Prokaryotes > Bacteria > Alphaproteobacteria > Rhodospirillales)
Derived from the reference map by orthology, which does not show that the pathway is active here.
Only part of this genome's gene assignments is listed here.
Class: Genetic Information Processing > Folding, sorting and degradation

The correct processing, quality control and turnover of cellular RNA molecules are critical to many aspects in the expression of genetic information. In eukaryotes, two major pathways of mRNA decay exist and both pathways are initiated by poly(A) shortening of the mRNA. In the 5' to 3' pathway, this is followed by decapping which then permits the 5' to 3' exonucleolytic degradation of transcripts. In the 3' to 5' pathway, the exosome, a large multisubunit complex, plays a key role. The exosome exists in archaeal cells, too. In bacteria, endoribonuclease E, a key enzyme involved in RNA decay and processing, organizes a protein complex called degradosome. RNase E or R interacts with the phosphate-dependent exoribonuclease polynucleotide phosphorylase, DEAD-box helicases, and additional factors in the RNA-degrading complex.

[Genes]
* rho (ACNI26_01195): transcription termination factor Rho [K03628]
